Organism: Corynebacterium canis. Proteins placed by automatic annotation (unreviewed entries).

Member: tRNA (guanine(46)-N(7))-methyltransferase (EC 2.1.1.33). Genes: trmB (FRX94_05220, A0A5C5ULB1)
  guanosine(46) in tRNA + S-adenosyl-L-methionine = N(7)-methylguanosine(46) in tRNA + S-adenosyl-L-homocysteine [RHEA:42708]

Pathway: N(7)-methylguanine-tRNA biosynthesis (trna modification) in Corynebacterium canis.
